A KEGG organism pathway
Organism: Buttiauxella agrestis (Prokaryotes > Bacteria > Enterobacteria > Buttiauxella)
The steps and any description are KEGG's general ones. This genome's genes are matched to them by orthology.

Reaction sequence 1
(1) Pyruvate + Thiamin diphosphate => 2-(alpha-Hydroxyethyl)thiamine diphosphate. Pyruvate + Thiamin diphosphate <=> 2-(alpha-Hydroxyethyl)thiamine diphosphate + CO2 (R00014, EC 1.2.4.1). Catalysed by pyruvate dehydrogenase E1 component: BADSM9389_34320.
(2) 2-(alpha-Hydroxyethyl)thiamine diphosphate + Enzyme N6-(lipoyl)lysine <=> [Dihydrolipoyllysine-residue acetyltransferase] S-acetyldihydrolipoyllysine + Thiamin diphosphate (R03270, EC 1.2.4.1). Catalysed by pyruvate dehydrogenase E1 component: BADSM9389_34320.
(3) [Dihydrolipoyllysine-residue acetyltransferase] S-acetyldihydrolipoyllysine <=> Acetyl-CoA + Enzyme N6-(dihydrolipoyl)lysine. Acetyl-CoA + Enzyme N6-(dihydrolipoyl)lysine <=> CoA + [Dihydrolipoyllysine-residue acetyltransferase] S-acetyldihydrolipoyllysine (R02569, EC 2.3.1.12). Catalysed by pyruvate dehydrogenase E2 component (dihydrolipoyllysine-residue acetyltransferase): aceF (BADSM9389_34310).
Alternative to steps 1-3: Pyruvate => Acetyl-CoA. Pyruvate + CoA + NAD+ <=> Acetyl-CoA + CO2 + NADH + H+ (R00209, EC 1.2.1.104). Catalysed by pyruvate dehydrogenase E1 component: BADSM9389_34320; dihydrolipoyl dehydrogenase: lpdA (BADSM9389_34300); pyruvate dehydrogenase E2 component (dihydrolipoyllysine-residue acetyltransferase): aceF. Alternatively: 2 Reduced ferredoxin + Acetyl-CoA + CO2 + 2 H+ <=> 2 Oxidized ferredoxin + Pyruvate + CoA (R01196, EC 1.2.7.1). Catalysed by pyruvate-ferredoxin/flavodoxin oxidoreductase: BADSM9389_21770. Alternatively: Pyruvate + CoA + Oxidized flavodoxin <=> Acetyl-CoA + CO2 + Reduced flavodoxin (R10866, EC 1.2.8.1). Catalysed by pyruvate-ferredoxin/flavodoxin oxidoreductase: BADSM9389_21770.
(4) Enzyme N6-(dihydrolipoyl)lysine <=> Enzyme N6-(lipoyl)lysine. Enzyme N6-(dihydrolipoyl)lysine + NAD+ <=> Enzyme N6-(lipoyl)lysine + NADH + H+ (R07618, EC 1.8.1.4). Catalysed by dihydrolipoyl dehydrogenase: lpdA.

Reaction sequence 2
(1) Acetyl-CoA <=> Acetyl phosphate. Acetyl-CoA + Orthophosphate <=> CoA + Acetyl phosphate (R00230, EC 2.3.1.8). Catalysed by phosphate acetyltransferase: BADSM9389_12470.
(2) Acetyl phosphate <=> Acetate. ATP + Acetate <=> ADP + Acetyl phosphate (R00315, EC 2.7.2.1). Catalysed by acetate kinase: BADSM9389_12480.

Reaction sequence 3
(1) Phosphoenolpyruvate + CO2 => Oxaloacetate. Orthophosphate + Oxaloacetate <=> H2O + Phosphoenolpyruvate + CO2 (R00345, EC 4.1.1.31). Catalysed by phosphoenolpyruvate carboxylase: BADSM9389_40490.
(2) Oxaloacetate <=> (S)-Malate. (S)-Malate + NAD+ <=> Oxaloacetate + NADH + H+ (R00342, EC 1.1.1.37). Catalysed by malate dehydrogenase: BADSM9389_04480.

Further reactions
(S)-Malate <=> Pyruvate + CO2. (S)-Malate + NADP+ <=> Pyruvate + CO2 + NADPH + H+ (R00216, EC 1.1.1.40). Catalysed by malate dehydrogenase (oxaloacetate-decarboxylating)(NADP+): BADSM9389_11380.
Pyruvate <=> Phosphoenolpyruvate. ATP + Pyruvate + H2O <=> AMP + Phosphoenolpyruvate + Orthophosphate (R00199, EC 2.7.9.2). Catalysed by pyruvate, water dikinase: BADSM9389_24200.
Phosphoenolpyruvate => Pyruvate. ATP + Pyruvate <=> ADP + Phosphoenolpyruvate (R00200, EC 2.7.1.40). Catalysed by pyruvate kinase: pyk (BADSM9389_17540), pykF (BADSM9389_23980).
Acetyl phosphate => Acetate. Acetyl phosphate + H2O <=> Acetate + Orthophosphate (R00317, EC 3.6.1.7). Catalysed by acylphosphatase: BADSM9389_26850.
Acetyl-CoA + Formate <=> Pyruvate. Acetyl-CoA + Formate <=> CoA + Pyruvate (R00212, EC 2.3.1.54). Catalysed by formate C-acetyltransferase: BADSM9389_27420, BADSM9389_07290.
Acetate <=> Acetyl adenylate. ATP + Acetate <=> Diphosphate + Acetyl adenylate (R00316, EC 6.2.1.1). Catalysed by acetyl-CoA synthetase: BADSM9389_38520.
Acetyl adenylate <=> Acetyl-CoA. Acetyl adenylate + CoA <=> AMP + Acetyl-CoA (R00236, EC 6.2.1.1). Catalysed by acetyl-CoA synthetase: BADSM9389_38520.
Acetyl-CoA => Acetoacetyl-CoA. 2 Acetyl-CoA <=> CoA + Acetoacetyl-CoA (R00238, EC 2.3.1.9). Catalysed by acetyl-CoA C-acetyltransferase: BADSM9389_08280.
Acetyl-CoA => (S)-Malate. (S)-Malate + CoA <=> Acetyl-CoA + H2O + Glyoxylate (R00472, EC 2.3.3.9). Catalysed by malate synthase: BADSM9389_39030.
(S)-Malate <=> Pyruvate. (S)-Malate + NAD+ <=> Pyruvate + CO2 + NADH + H+ (R00214, EC 1.1.1.38). Catalysed by malate dehydrogenase (oxaloacetate-decarboxylating): BADSM9389_09820.
Pyruvate => Acetate. Pyruvate + Ubiquinone + H2O <=> Acetate + Ubiquinol + CO2 (R03145, EC 1.2.5.1). Catalysed by pyruvate dehydrogenase (quinone): BADSM9389_27690.
Acetyl-CoA => Malonyl-CoA. ATP + Acetyl-CoA + HCO3- <=> ADP + Orthophosphate + Malonyl-CoA (R00742, EC 6.4.1.2). Catalysed by acetyl-CoA carboxylase, biotin carboxylase subunit: accC (BADSM9389_04260); acetyl-CoA carboxylase carboxyl transferase subunit alpha: accA (BADSM9389_33700); acetyl-CoA carboxylase carboxyl transferase subunit beta: BADSM9389_12300; acetyl-CoA carboxylase biotin carboxyl carrier protein: BADSM9389_04270.
Acetyl-CoA => alpha-Isopropylmalate. alpha-Isopropylmalate + CoA <=> Acetyl-CoA + 3-Methyl-2-oxobutanoic acid + H2O (R01213, EC 2.3.3.13). Catalysed by 2-isopropylmalate synthase: BADSM9389_34730.
Pyruvate <=> (R)-Lactate. (R)-Lactate + Quinone <=> Pyruvate + Hydroquinone (R11591, EC 1.1.5.12). Catalysed by D-lactate dehydrogenase (quinone): BADSM9389_28360.
(R)-Lactate <=> Pyruvate. (R)-Lactate + NAD+ <=> Pyruvate + NADH + H+ (R00704, EC 1.1.1.28). Catalysed by D-lactate dehydrogenase (quinone): BADSM9389_28360; D-lactate dehydrogenase: BADSM9389_21740.
Oxaloacetate <=> Phosphoenolpyruvate. ATP + Oxaloacetate <=> ADP + Phosphoenolpyruvate + CO2 (R00341, EC 4.1.1.49). Catalysed by phosphoenolpyruvate carboxykinase (ATP): pckA (BADSM9389_02960).
Phosphoenolpyruvate => Pyruvate. Nucleoside triphosphate + Pyruvate <=> NDP + Phosphoenolpyruvate (R02320, EC 2.7.1.40). Catalysed by pyruvate kinase: pyk, pykF.
(S)-Malate <=> Fumarate. (S)-Malate <=> Fumarate + H2O (R01082, EC 4.2.1.2). Catalysed by fumarate hydratase D: fumD (BADSM9389_17370); fumarate hydratase, class I: BADSM9389_22760; fumarate hydratase, class II: BADSM9389_22750; fumarate hydratase E: BADSM9389_07200.
Fumarate => Succinate. Quinone + Succinate <=> Hydroquinone + Fumarate (R02164, EC 1.3.5.1). Catalysed by succinate dehydrogenase flavoprotein subunit: BADSM9389_37420; succinate dehydrogenase iron-sulfur subunit: BADSM9389_37430; succinate dehydrogenase subunit C: frdC (BADSM9389_37440); succinate dehydrogenase subunit D: frdD (BADSM9389_37450).
(S)-Lactate => Pyruvate. (S)-Lactate + 2 Ferricytochrome c <=> Pyruvate + 2 Ferrocytochrome c + 2 H+ (R00196, EC 1.1.2.3). Catalysed by L-lactate dehydrogenase (cytochrome): lldD (BADSM9389_30750).
Ethanol <=> Acetaldehyde. Ethanol + NADP+ <=> Acetaldehyde + NADPH + H+ (R00746, EC 1.1.1.2). Catalysed by alcohol dehydrogenase (NADP+): BADSM9389_30700.
Acetaldehyde <=> Acetyl-CoA. Acetaldehyde + CoA + NAD+ <=> Acetyl-CoA + NADH + H+ (R00228, EC 1.2.1.10). Catalysed by acetaldehyde dehydrogenase / alcohol dehydrogenase: BADSM9389_23240.
Acetaldehyde <=> Acetate. Acetaldehyde + NADP+ + H2O <=> Acetate + NADPH + H+ (R00711, EC 1.2.1.-). Catalysed by aldehyde dehydrogenase: BADSM9389_01810.
Ethanol <=> Acetaldehyde. Ethanol + NAD+ <=> Acetaldehyde + NADH + H+ (R00754, EC 1.1.1.1). Catalysed by alcohol dehydrogenase: BADSM9389_02220; S-(hydroxymethyl)glutathione dehydrogenase / alcohol dehydrogenase: BADSM9389_20910; acetaldehyde dehydrogenase / alcohol dehydrogenase: BADSM9389_23240; alcohol dehydrogenase, propanol-preferring: BADSM9389_09090.
(R)-S-Lactoylglutathione => (R)-Lactate. (R)-S-Lactoylglutathione + H2O <=> Glutathione + (R)-Lactate (R01736, EC 3.1.2.6). Catalysed by hydroxyacylglutathione hydrolase: BADSM9389_27180, BADSM9389_33420.
(R)-Lactaldehyde <=> Methylglyoxal. (R)-Lactaldehyde + NAD+ <=> Methylglyoxal + NADH + H+ (R02527, EC 1.1.1.79). Catalysed by glyoxylate/hydroxypyruvate reductase: BADSM9389_26460.
Methylglyoxal => Pyruvate. Methylglyoxal + NAD+ + H2O <=> Pyruvate + NADH + H+ (R00203, EC 1.2.1.22). Catalysed by lactaldehyde dehydrogenase / glycolaldehyde dehydrogenase: BADSM9389_21800.
(S)-Lactaldehyde => (S)-Lactate. (S)-Lactaldehyde + NAD+ + H2O <=> (S)-Lactate + NADH + H+ (R01446, EC 1.2.1.22). Catalysed by lactaldehyde dehydrogenase / glycolaldehyde dehydrogenase: BADSM9389_21800.
(R)-S-Lactoylglutathione <=> Methylglyoxal. (R)-S-Lactoylglutathione <=> Glutathione + Methylglyoxal (R02530, EC 4.4.1.5). Catalysed by lactoylglutathione lyase: BADSM9389_19390, BADSM9389_21040.
Ethanol => Acetaldehyde. Ethanol + Ubiquinone <=> Acetaldehyde + Ubiquinol (R09479, EC 1.1.5.5). Catalysed by alcohol dehydrogenase (quinone), cytochrome c subunit: BADSM9389_18710.

Other genes on the map
ghrB (BADSM9389_01910): glyoxylate/hydroxypyruvate reductase GhrB [K00090; EC 1.1.1.79, 1.1.1.81, 1.1.1.215]

Compounds on the reference map, across all species
Pyruvate; Acetyl-CoA; Acetate; Oxaloacetate; Succinate; Formate; Thiamin diphosphate; Phosphoenolpyruvate; Malonyl-CoA; Acetaldehyde; Fumarate; (S)-Malate; (S)-Lactate; Acetyl phosphate; (R)-Lactate; Acetoacetyl-CoA; (S)-Lactaldehyde; Ethanol; Methylglyoxal; (R)-Lactaldehyde; (R)-2-Hydroxybutane-1,2,4-tricarboxylate; (R)-2-Ethylmalate; alpha-Isopropylmalate; Acetylenedicarboxylate; (R)-S-Lactoylglutathione; 2-Hydroxyethylenedicarboxylate; 2-(alpha-Hydroxyethyl)thiamine diphosphate; Acetyl adenylate; 2-Propylmalate; Enzyme N6-(lipoyl)lysine; Enzyme N6-(dihydrolipoyl)lysine; [Dihydrolipoyllysine-residue acetyltransferase] S-acetyldihydrolipoyllysine

The pathway described above: Pyruvate metabolism - Buttiauxella agrestis
KEGG pathway bage00620
Class: Metabolism > Carbohydrate metabolism

Modules complete in this genome
Phosphate acetyltransferase-acetate kinase pathway, acetyl-CoA => acetate (M00579)
CAM (Crassulacean acid metabolism), dark (M00168)
Pyruvate oxidation, pyruvate => acetyl-CoA (M00307)

Related pathways
Glycolysis / Gluconeogenesis; Citrate cycle (TCA cycle); Fatty acid biosynthesis; Alanine, aspartate and glutamate metabolism; Glycine, serine and threonine metabolism; Valine, leucine and isoleucine biosynthesis; Lysine biosynthesis; Glyoxylate and dicarboxylate metabolism; Propanoate metabolism; Butanoate metabolism; Nicotinate and nicotinamide metabolism
